Pentose and glucuronate interconversion in Erythrobacter aureus

Class: Carbohydrate metabolism. Proteins placed by automatic annotation (unreviewed entries).

Member: glucuronate isomerase (EC 5.3.1.12). Genes: uxaC (DVR09_14170, A0A345YHA3)
  D-glucuronate = D-fructuronate [RHEA:13049]
  aldehydo-D-galacturonate = keto-D-tagaturonate [RHEA:27702]
Member: mannonate dehydratase (EC 4.2.1.8). Genes: DVR09_14160 (A0A345YHA1)
  D-mannonate = 2-dehydro-3-deoxy-D-gluconate + H2O [RHEA:20097]
